# DNA damage response > DNA damage sensing and signalling > DNA damage checkpoint activation > ATR-ATRIP DNA damage sensor complex

Organism: Medicago truncatula
Source: MapMan bin assignment (PLAZA 5.0)

DNA damage response > DNA damage sensing and signalling > DNA damage checkpoint activation > ATR-ATRIP DNA damage sensor complex > kinase component ATR (1):
- Medtr1g113830

DNA damage response > DNA damage sensing and signalling > DNA damage checkpoint activation > ATR-ATRIP DNA damage sensor complex > kinase co-activator component ATRIP (1):
Medtr5g027920

Identifier: 14.1.3.1
Parent bin: DNA damage response > DNA damage sensing and signalling > DNA damage checkpoint activation
Child terms with annotated genes: DNA damage response > DNA damage sensing and signalling > DNA damage checkpoint activation > ATR-ATRIP DNA damage sensor complex > kinase component ATR (1); DNA damage response > DNA damage sensing and signalling > DNA damage checkpoint activation > ATR-ATRIP DNA damage sensor complex > kinase co-activator component ATRIP (1)
